Organism: Calditerricola satsumensis. Proteins placed by automatic annotation (unreviewed entries).

Sub-pathway: L-serine from 3-phospho-D-glycerate
Step 1 of 3: phosphoglycerate dehydrogenase (EC 1.1.1.95); 2-oxoglutarate reductase (EC 1.1.1.399). Genes: GCM10007043_05080 (A0A8J3F9T6)
  (2R)-3-phosphoglycerate + NAD(+) = 3-phosphooxypyruvate + NADH + H(+) [RHEA:12641]
  (R)-2-hydroxyglutarate + NAD(+) = 2-oxoglutarate + NADH + H(+) [RHEA:49612]

Pathway: L-serine biosynthesis (amino-acid biosynthesis) in Calditerricola satsumensis.
